Phosphatidylethanolamine biosynthesis in Microbulbifer yueqingensis

Class: Phospholipid metabolism. Proteins placed by automatic annotation (unreviewed entries).

Sub-pathway: phosphatidylethanolamine from CDP-diacylglycerol
Step 2 of 2: phosphatidylserine decarboxylase (EC 4.1.1.65). Genes: psd (SAMN05216212_2684, A0A1G9D077)
  a 1,2-diacyl-sn-glycero-3-phospho-L-serine + H(+) = a 1,2-diacyl-sn-glycero-3-phosphoethanolamine + CO2 [RHEA:20828]
